Protein processing in endoplasmic reticulum - Eubacterium limosum
KEGG pathway elim04141
Organism: Eubacterium limosum (Prokaryotes > Bacteria > Clostridia > Eubacterium)
Genes are placed on KEGG's reference pathway by orthology. The organism may not use every step.
Class: Genetic Information Processing > Folding, sorting and degradation

Genes:
* B2M23_05690: molecular chaperone HtpG [K04079]
* B2M23_05815: heat-shock protein Hsp20 [K13993]
